TRNA-queuosine biosynthesis in Nocardia neocaledoniensis

Class: tRNA modification. Proteins placed by automatic annotation (unreviewed entries).

Member: tRNA-guanosine(34) preQ1 transglycosylase (EC 2.4.2.29). Genes: tgt (DFR69_104657, A0A317NNC2)
  7-aminomethyl-7-carbaguanine + guanosine(34) in tRNA = 7-aminomethyl-7-carbaguanosine(34) in tRNA + guanine [RHEA:24104]
